D-alanine biosynthesis in Rothia koreensis

Class: Amino-acid biosynthesis. Proteins placed by automatic annotation (unreviewed entries).

Sub-pathway: D-alanine from L-alanine
Step 1 of 1: alanine racemase (EC 5.1.1.1). Genes: alr (GMA10_01070, A0A7K1LFE2)
  L-alanine = D-alanine [RHEA:20249]
